Gpx7
Organism: Rattus norvegicus (translated from human by orthology)
Identifier: A0A8I6ARN0

Regulation collected from pathway and interaction resources:
1. Binding partners, no direction known: A0A8I5ZR21 [HPRD, HuRI, IntAct, SPIKE; PMID 16189514, 32296183, 16713569]; A6J690 [HPRD, SPIKE; PMID 16713569]; Get3 [HuRI, InnateDB, IntAct; PMID 25416956, 32296183]